# Phagosome - Entamoeba dispar
KEGG pathway edi04145
Organism: Entamoeba dispar (Eukaryotes > Protists > Amoebozoa > Entamoeba)
Derived from the reference map by orthology, which does not show that the pathway is active here.
Class: Cellular Processes > Transport and catabolism

Phagocytosis is the process of taking in relatively large particles by a cell, and is a central mechanism in the tissue remodeling, inflammation, and defense against infectious agents. A phagosome is formed when the specific receptors on the phagocyte surface recognize ligands on the particle surface. After formation, nascent phagosomes progressively acquire digestive characteristics. This maturation of phagosomes involves regulated interaction with the other membrane organelles, including recycling endosomes, late endosomes and lysosomes. The fusion of phagosomes and lysosomes releases toxic products that kill most bacteria and degrade them into fragments. However, some bacteria have strategies to escape the bactericidal mechanisms associated with phagocytosis and survive within host phagocytes.

[Interactions and regulation (reference wiring, genes placed by orthology)]
* EDI_033070 [RAB7A] group (EDI_033070 [RAB7A], EDI_127190 [RAB7A], EDI_095690 [RAB7A], EDI_305880 [RAB7A], EDI_202700 [RAB7A], EDI_138690 [RAB7A], EDI_182650 [RAB7A]) binds the complex of EDI_255160 [TUBA]/EDI_199230 [TUBA] + EDI_138110 [TUBB]/EDI_299300 [TUBB].
* EDI_255160 [TUBA]/EDI_199230 [TUBA] binds EDI_138110 [TUBB]/EDI_299300 [TUBB].

[Genes]
* EDI_202740: snare proteins [K13505]
* EDI_092540: phosphatidylinositol 3-kinase class [K00914; EC 2.7.1.137]
* EDI_288620: phosphatidylinositol 3-kinase catalytic subunit gamma [K00914; EC 2.7.1.137]
* EDI_037820: vacuolar ATP synthase catalytic subunit A [K02145; EC 7.1.2.2]
* EDI_202200: vacuolar ATP synthase subunit B [K02147]
* EDI_264440: vacuolar ATP synthase subunit B [K02147]
* EDI_026590: vacuolar ATP synthase subunit C [K02148]
* EDI_035130: vacuolar ATP synthase subunit D [K02149]
* EDI_251810: vacuolar ATP synthase subunit E [K02150]
* EDI_251820: vacuolar ATP synthase subunit E [K02150]
* EDI_031450: hypothetical protein [K02151]
* EDI_249090: vacuolar ATP synthase subunit G [K02152]
* EDI_125500: vacuolar ATP synthase subunit A, golgi isoform [K02154]
* EDI_253080: vacuolar ATP synthase subunit A, vacuolar isoform [K02154]
* EDI_271040: vacuolar ATP synthase subunit D [K02146]
* EDI_059560: vacuolar ATP synthase subunit H [K02144]
* EDI_187830: vacuolar ATP synthase 16 kDa proteolipid subunit [K02155]
* EDI_185190: vacuolar ATP synthase 21 kDa proteolipid subunit [K03661]
* EDI_033070: hypothetical protein [K07897; EC 3.6.5.2]
* EDI_127190: hypothetical protein [K07897; EC 3.6.5.2]
* EDI_095690: GTP-binding protein yptV5 [K07897; EC 3.6.5.2]
* EDI_305880: GTP-binding protein ypt7 [K07897; EC 3.6.5.2]
* EDI_202700: hypothetical protein [K07897; EC 3.6.5.2]
* EDI_138690: hypothetical protein [K07897; EC 3.6.5.2]
* EDI_182650: hypothetical protein [K07897; EC 3.6.5.2]
* EDI_255160: tubulin alpha-1 chain [K07374]
* EDI_199230: tubulin alpha-1 chain [K07374]
* EDI_138110: tubulin beta-4q chain [K07375]
* EDI_299300: tubulin beta chain [K07375]
* EDI_092720: cysteine proteinase 2 precursor [K01365; EC 3.4.22.15]
* EDI_002840: cysteine proteinase 2 precursor [K01365; EC 3.4.22.15]
* EDI_302930: protein transport protein Sec61 subunit alpha isoform B [K10956]
* EDI_278850: protein transport protein Sec61 subunit alpha isoform B [K10956]
* EDI_104420: protein transport protein Sec61 subunit alpha isoform A [K10956]
* EDI_202920: Calreticulin precursor [K08057]
* EDI_348940: Calreticulin precursor [K08057]
* EDI_099270: RAC GTPase [K04392]
* EDI_043440: RAC GTPase [K04392]
* EDI_241620: RAC GTPase [K04392]
* EDI_093650: hypothetical protein [K04392]
* EDI_012770: GTP-binding protein RHO4 precursor [K04392]
* EDI_065510: GTPase_rho [K04392]
* EDI_271640: GTPase_rho [K04392]
